Toluene degradation - Mucilaginibacter xinganensis
KEGG pathway muc00623
Organism: Mucilaginibacter xinganensis (Prokaryotes > Bacteria > Bacteroidota > Mucilaginibacter)
Derived from the reference map by orthology, which does not show that the pathway is active here.
Class: Metabolism > Xenobiotics biodegradation and metabolism

Reactions
3-Chloro-2-methyldienelactone => 3-Chloro-2-methylmaleylacetate. 3-Chloro-2-methyldienelactone + H2O <=> 3-Chloro-2-methylmaleylacetate (R09220, EC 3.1.1.45). Catalysed by carboxymethylenebutenolidase: MuYL_1560, MuYL_2326.
2-Chloro-5-methyl-cis-dienelactone => 2-Chloro-5-methylmaleylacetate. 2-Chloro-5-methyl-cis-dienelactone + H2O <=> 2-Chloro-5-methylmaleylacetate (R09222, EC 3.1.1.45). Catalysed by carboxymethylenebutenolidase: MuYL_1560, MuYL_2326.
